Riboflavin metabolism - Haloarcula taiwanensis
KEGG pathway hta00740
Organism: Haloarcula taiwanensis (Prokaryotes > Archaea > Methanobacteriota > Haloarcula)
Derived from the reference map by orthology, which does not show that the pathway is active here.
Class: Metabolism > Metabolism of cofactors and vitamins

Riboflavin biosynthesis, fungi, GTP => riboflavin/FMN/FAD (module M00911, partly present)
(1) GTP => 2,5-Diamino-6-(5-phospho-D-ribosylamino)pyrimidin-4(3H)-one. Reaction R00425. No gene is listed for this step.
(2) 2,5-Diamino-6-(5-phospho-D-ribosylamino)pyrimidin-4(3H)-one => 2,5-Diamino-6-(5-phospho-D-ribitylamino)pyrimidin-4(3H)-one. 2,5-Diamino-6-(5-phospho-D-ribosylamino)pyrimidin-4(3H)-one + NADH + H+ <=> 2,5-Diamino-6-(5-phospho-D-ribitylamino)pyrimidin-4(3H)-one + NAD+ (R09375, EC 1.1.1.302). Catalysed by 2,5-diamino-6-(ribosylamino)-4(3H)-pyrimidinone 5'-phosphate reductase: BVU17_08380. Alternatively: 2,5-Diamino-6-(5-phospho-D-ribosylamino)pyrimidin-4(3H)-one + NADPH + H+ <=> 2,5-Diamino-6-(5-phospho-D-ribitylamino)pyrimidin-4(3H)-one + NADP+ (R09376, EC 1.1.1.302). Catalysed by 2,5-diamino-6-(ribosylamino)-4(3H)-pyrimidinone 5'-phosphate reductase: BVU17_08380.
(3) 2,5-Diamino-6-(5-phospho-D-ribitylamino)pyrimidin-4(3H)-one => 5-Amino-6-(5'-phospho-D-ribitylamino)uracil. Reaction R09377. No gene is listed for this step.
(4) 5-Amino-6-(5'-phospho-D-ribitylamino)uracil => 5-Amino-6-(1-D-ribitylamino)uracil. Reaction R07280. No gene is listed for this step.
(5) New starting compound: D-Ribulose 5-phosphate => L-3,4-Dihydroxybutan-2-one 4-phosphate. D-Ribulose 5-phosphate <=> L-3,4-Dihydroxybutan-2-one 4-phosphate + Formate (R07281, EC 4.1.99.12). Catalysed by 3,4-dihydroxy 2-butanone 4-phosphate synthase: BVU17_01585.
(6) 5-Amino-6-(1-D-ribitylamino)uracil + L-3,4-Dihydroxybutan-2-one 4-phosphate => 6,7-Dimethyl-8-(D-ribityl)lumazine. 5-Amino-6-(1-D-ribitylamino)uracil + L-3,4-Dihydroxybutan-2-one 4-phosphate <=> 6,7-Dimethyl-8-(D-ribityl)lumazine + 2 H2O + Orthophosphate (R04457, EC 2.5.1.78). Catalysed by 6,7-dimethyl-8-ribityllumazine synthase: BVU17_09830.
(7) 6,7-Dimethyl-8-(D-ribityl)lumazine => Riboflavin. 2 6,7-Dimethyl-8-(D-ribityl)lumazine <=> Riboflavin + 5-Amino-6-(1-D-ribitylamino)uracil (R00066, EC 2.5.1.9). Catalysed by riboflavin synthase: BVU17_13645.
(8) Riboflavin => FMN. Reaction R00549. No gene is listed for this step.
(9) FMN => FAD. ATP + FMN <=> Diphosphate + FAD (R00161, EC 2.7.7.2). Catalysed by FAD synthetase: BVU17_09850.

Further reactions
GTP => 2-Amino-5-formylamino-6-(5-phospho-D-ribosylamino)pyrimidin-4(3H)-one. GTP + 3 H2O <=> 2-Amino-5-formylamino-6-(5-phospho-D-ribosylamino)pyrimidin-4(3H)-one + 2 Orthophosphate (R07306, EC 3.5.4.29). Catalysed by GTP cyclohydrolase IIa: BVU17_04250.
Riboflavin => FMN. CTP + Riboflavin <=> CDP + FMN (R08574, EC 2.7.1.161). Catalysed by riboflavin kinase, archaea type: BVU17_01590.
Reduced FMN => Dimethylbenzimidazole. Reduced FMN + Oxygen <=> Dimethylbenzimidazole + D-Erythrose 4-phosphate + H2O (R09083, EC 1.13.11.79). Catalysed by 5,6-dimethylbenzimidazole synthase: BVU17_05395.
Dimethylallyl diphosphate => Dimethylallyl phosphate. Dimethylallyl diphosphate + H2O <=> Dimethylallyl phosphate + Orthophosphate (R12896, EC 3.6.1.-). Catalysed by ADP-ribose diphosphatase: BVU17_02465, BVU17_12760.
